Organism: Mus musculus
Source: Rat Genome Database disease ontology annotations
Evidence codes: ISO sequence orthology

Genes annotated directly (3):
- Tert (telomerase reverse transcriptase): ISO from OMIM; ISO from ClinVar PMID:15814878
- Tinf2 (Terf1 (TRF1)-interacting nuclear factor 2): ISO from ClinVar PMID:25539146
- Tnni3 (troponin I, cardiac 3): ISO from ClinVar PMID:25741868

Disease: Pulmonary Fibrosis and/or Bone Marrow Failure Syndrome, Telomere-Related, 1
Identifier: DOID:9005221
Synonyms: PFBMFT1; Pulmonary Fibrosis and/or Bone Marrow Failure, Telomere-Related, 1
Parent terms: is a Pulmonary Fibrosis and/or Bone Marrow Failure Syndrome, Telomere-Related
